A KEGG organism pathway
Organism: Symbiopectobacterium purcellii (Prokaryotes > Bacteria > Enterobacteria > Symbiopectobacterium)
Projected from a reference pathway through KEGG orthologs, so not all of it need apply to this organism.

## Genes
K6K13_06095: aspartate/glutamate racemase family protein [K01779; EC 5.1.1.13]
K6K13_07030: amino acid racemase [K01779; EC 5.1.1.13]
K6K13_07190: amino acid racemase [K01779; EC 5.1.1.13]

This pathway is Nonribosomal peptide structures - Symbiopectobacterium purcellii.
KEGG pathway sym01054
Class: Metabolism > Metabolism of terpenoids and polyketides
